# Nutrient uptake > metal homeostasis > copper > regulation

Organism: Saccharum spontaneum
Source: MapMan bin assignment (PLAZA 5.0)

Nutrient uptake > metal homeostasis > copper > regulation > copper homeostasis regulator (SPL7) (2):
- Sspon.07G0008180-3D
- Sspon.07G0008180-2B

Nutrient uptake > metal homeostasis > copper > regulation > copper homeostasis co-regulator (KIN17) (4):
- Sspon.03G0023950-2B
- Sspon.04G0034210-1C
- Sspon.03G0023950-1A
- Sspon.04G0034210-2D

Nutrient uptake > metal homeostasis > copper > regulation > bHLH-Ib-class iron/copper homeostasis regulator (3):
Sspon.03G0026420-1B, Sspon.03G0026420-1P, Sspon.03G0026420-2C

Identifier: 25.4.3.1
Parent bin: Nutrient uptake > metal homeostasis > copper
Child terms with annotated genes: Nutrient uptake > metal homeostasis > copper > regulation > copper homeostasis regulator (SPL7) (2); Nutrient uptake > metal homeostasis > copper > regulation > copper homeostasis co-regulator (KIN17) (4); Nutrient uptake > metal homeostasis > copper > regulation > bHLH-Ib-class iron/copper homeostasis regulator (3)
